A KEGG organism pathway
Organism: Methanobacterium paludis (Prokaryotes > Archaea > Methanobacteriota > Methanobacterium)
The steps and any description are KEGG's general ones. This genome's genes are matched to them by orthology.

Reaction sequence 1:
(1) Chorismate => Anthranilate. Chorismate + Ammonia <=> Anthranilate + Pyruvate + H2O (R00985, EC 4.1.3.27). Catalysed by anthranilate synthase component I: MSWAN_0590; anthranilate synthase component II: MSWAN_0591. Alternatively: Chorismate + L-Glutamine <=> Anthranilate + Pyruvate + L-Glutamate (R00986, EC 4.1.3.27). Catalysed by anthranilate synthase component I: MSWAN_0590; anthranilate synthase component II: MSWAN_0591.
(2) Anthranilate <=> N-(5-Phospho-D-ribosyl)anthranilate. N-(5-Phospho-D-ribosyl)anthranilate + Diphosphate <=> Anthranilate + 5-Phospho-alpha-D-ribose 1-diphosphate (R01073, EC 2.4.2.18). Catalysed by anthranilate phosphoribosyltransferase: MSWAN_0596.
(3) N-(5-Phospho-D-ribosyl)anthranilate <=> 1-(2-Carboxyphenylamino)-1-deoxy-D-ribulose 5-phosphate (R03509, EC 5.3.1.24). Catalysed by phosphoribosylanthranilate isomerase: MSWAN_0593.
(4) 1-(2-Carboxyphenylamino)-1-deoxy-D-ribulose 5-phosphate <=> Indoleglycerol phosphate. 1-(2-Carboxyphenylamino)-1-deoxy-D-ribulose 5-phosphate <=> Indoleglycerol phosphate + CO2 + H2O (R03508, EC 4.1.1.48). Catalysed by indole-3-glycerol phosphate synthase: MSWAN_0592.
(5) Indoleglycerol phosphate <=> L-Tryptophan. L-Serine + Indoleglycerol phosphate <=> L-Tryptophan + D-Glyceraldehyde 3-phosphate + H2O (R02722, EC 4.2.1.20). Catalysed by tryptophan synthase alpha chain: MSWAN_0595; tryptophan synthase beta chain: MSWAN_0594; tryptophan synthase beta chain: MSWAN_0018.

Reaction sequence 2 (genes listed for only part of it):
(1) Phosphoenolpyruvate + D-Erythrose 4-phosphate => 2-Dehydro-3-deoxy-D-arabino-heptonate 7-phosphate. Reaction R01826. No gene is listed for this step.
(2) 2-Dehydro-3-deoxy-D-arabino-heptonate 7-phosphate => 3-Dehydroquinate. Reaction R03083. No gene is listed for this step.
(3) 3-Dehydroquinate <=> 3-Dehydroshikimate. 3-Dehydroquinate <=> 3-Dehydroshikimate + H2O (R03084, EC 4.2.1.10). Catalysed by 3-dehydroquinate dehydratase I: MSWAN_1728.
(4) 3-Dehydroshikimate <=> Shikimate. Shikimate + NADP+ <=> 3-Dehydroshikimate + NADPH + H+ (R02413, EC 1.1.1.25). Catalysed by shikimate dehydrogenase: MSWAN_1737.
(5) Shikimate => Shikimate 3-phosphate. ATP + Shikimate <=> ADP + Shikimate 3-phosphate (R02412, EC 2.7.1.71). Catalysed by shikimate kinase: MSWAN_0724.
(6) Shikimate 3-phosphate <=> 5-O-(1-Carboxyvinyl)-3-phosphoshikimate. Phosphoenolpyruvate + Shikimate 3-phosphate <=> Orthophosphate + 5-O-(1-Carboxyvinyl)-3-phosphoshikimate (R03460, EC 2.5.1.19). Catalysed by 3-phosphoshikimate 1-carboxyvinyltransferase: MSWAN_1305.
(7) 5-O-(1-Carboxyvinyl)-3-phosphoshikimate => Chorismate. 5-O-(1-Carboxyvinyl)-3-phosphoshikimate <=> Chorismate + Orthophosphate (R01714, EC 4.2.3.5). Catalysed by chorismate synthase: MSWAN_1069.

Reaction sequence 3:
(1) Chorismate <=> Prephenate (R01715, EC 5.4.99.5). Catalysed by chorismate mutase: MSWAN_0725.
(2) Prephenate => Phenylpyruvate. Prephenate <=> Phenylpyruvate + H2O + CO2 (R01373, EC 4.2.1.51). Catalysed by prephenate dehydratase: MSWAN_2129.
(3) Phenylpyruvate <=> L-Phenylalanine. L-Phenylalanine + 2-Oxoglutarate <=> Phenylpyruvate + L-Glutamate (R00694, EC 2.6.1.1, 2.6.1.9). Catalysed by aspartate aminotransferase: MSWAN_1534, MSWAN_1773; histidinol-phosphate aminotransferase: MSWAN_0356.

Reaction sequence 4:
(1) Chorismate <=> Prephenate. Reaction R01715 (MSWAN_0725), as in step 1 of reaction sequence 3.
(2) Prephenate <=> 3-(4-Hydroxyphenyl)pyruvate. Prephenate + NAD+ <=> 3-(4-Hydroxyphenyl)pyruvate + CO2 + NADH + H+ (R01728, EC 1.3.1.12). Catalysed by prephenate dehydrogenase: MSWAN_0577.
(3) 3-(4-Hydroxyphenyl)pyruvate <=> L-Tyrosine. L-Tyrosine + 2-Oxoglutarate <=> 3-(4-Hydroxyphenyl)pyruvate + L-Glutamate (R00734, EC 2.6.1.1, 2.6.1.9). Catalysed by aspartate aminotransferase: MSWAN_1534, MSWAN_1773; histidinol-phosphate aminotransferase: MSWAN_0356.

Further reactions:
- L-Arogenate => L-Phenylalanine. L-Arogenate <=> L-Phenylalanine + H2O + CO2 (R00691, EC 4.2.1.51). Catalysed by prephenate dehydratase: MSWAN_2129.
- Indoleglycerol phosphate <=> Indole. Indoleglycerol phosphate <=> Indole + D-Glyceraldehyde 3-phosphate (R02340, EC 4.2.1.20). Catalysed by tryptophan synthase alpha chain: MSWAN_0595; tryptophan synthase beta chain: MSWAN_0594; tryptophan synthase beta chain: MSWAN_0018.
- Indole => L-Tryptophan. L-Serine + Indole <=> L-Tryptophan + H2O (R00674, EC 4.2.1.20). Catalysed by tryptophan synthase alpha chain: MSWAN_0595; tryptophan synthase beta chain: MSWAN_0594; tryptophan synthase beta chain: MSWAN_0018.
- 6-Deoxy-5-ketofructose 1-phosphate + L-Aspartate 4-semialdehyde => 2-Amino-3,7-dideoxy-D-threo-hept-6-ulosonic acid. L-Aspartate 4-semialdehyde + 6-Deoxy-5-ketofructose 1-phosphate <=> 2-Amino-3,7-dideoxy-D-threo-hept-6-ulosonic acid + Hydroxypyruvaldehyde phosphate (R08568, EC 2.2.1.10). Catalysed by fructose-bisphosphate aldolase / 2-amino-3,7-dideoxy-D-threo-hept-6-ulosonate synthase: MSWAN_0907.
- 2-Amino-3,7-dideoxy-D-threo-hept-6-ulosonic acid => 3-Dehydroquinate. 2-Amino-3,7-dideoxy-D-threo-hept-6-ulosonic acid + H2O + NAD+ <=> 3-Dehydroquinate + Ammonia + NADH + H+ (R08569, EC 1.4.1.24). Catalysed by 3-dehydroquinate synthase II: MSWAN_0908.

The pathway described above: Phenylalanine, tyrosine and tryptophan biosynthesis - Methanobacterium paludis
KEGG pathway mew00400
Class: Metabolism > Amino acid metabolism

Modules complete in this genome:
- Tryptophan biosynthesis, chorismate => tryptophan (M00023)
